Organism: Brachypodium distachyon
Source: MapMan bin assignment (PLAZA 5.0)

Genes assigned to this bin (8):
LOC100831012 LOC100830257 LOC100823789 LOC100832461 LOC100829887 LOC100828637 LOC100833297 LOC100836354

MapMan bin: Protein modification > phosphorylation > STE protein kinase superfamily > protein kinase (MAP4K)
Identifier: 18.4.2.3
Parent bin: Protein modification > phosphorylation > STE protein kinase superfamily
